Valine, leucine and isoleucine degradation - Vibrio scophthalmi
KEGG pathway vsc00280
Organism: Vibrio scophthalmi (Prokaryotes > Bacteria > other Gammaproteobacteria > Vibrio)
Genes are placed on KEGG's reference pathway by orthology. The organism may not use every step.
Class: Metabolism > Amino acid metabolism

Reactions
* L-Leucine <=> 4-Methyl-2-oxopentanoate. L-Leucine + 2-Oxoglutarate <=> 4-Methyl-2-oxopentanoate + L-Glutamate (R01090, EC 2.6.1.42). Catalysed by branched-chain amino acid aminotransferase: ilvE (VSVS12_00222).
* Enzyme N6-(dihydrolipoyl)lysine => Enzyme N6-(lipoyl)lysine. Enzyme N6-(dihydrolipoyl)lysine + NAD+ <=> Enzyme N6-(lipoyl)lysine + NADH + H+ (R07618, EC 1.8.1.4). Catalysed by dihydrolipoyl dehydrogenase: pdhD (VSVS12_00430), VSVS12_00669.
* 2-Methylbut-2-enoyl-CoA => (2S,3S)-3-Hydroxy-2-methylbutanoyl-CoA. (2S,3S)-3-Hydroxy-2-methylbutanoyl-CoA <=> 2-Methylbut-2-enoyl-CoA + H2O (R04204, EC 4.2.1.17). Catalysed by 3-hydroxyacyl-CoA dehydrogenase / enoyl-CoA hydratase / 3-hydroxybutyryl-CoA epimerase: fadJ (VSVS12_02230); 3-hydroxyacyl-CoA dehydrogenase / enoyl-CoA hydratase / 3-hydroxybutyryl-CoA epimerase / enoyl-CoA isomerase: fadB (VSVS12_00180).
* (2S,3S)-3-Hydroxy-2-methylbutanoyl-CoA <=> 2-Methylacetoacetyl-CoA. (2S,3S)-3-Hydroxy-2-methylbutanoyl-CoA + NAD+ <=> 2-Methylacetoacetyl-CoA + NADH + H+ (R04203, EC 1.1.1.35). Catalysed by 3-hydroxyacyl-CoA dehydrogenase / enoyl-CoA hydratase / 3-hydroxybutyryl-CoA epimerase: fadJ; 3-hydroxyacyl-CoA dehydrogenase / enoyl-CoA hydratase / 3-hydroxybutyryl-CoA epimerase / enoyl-CoA isomerase: fadB.
* 2-Methylacetoacetyl-CoA => Propanoyl-CoA + Acetyl-CoA. Propanoyl-CoA + Acetyl-CoA <=> CoA + 2-Methylacetoacetyl-CoA (R00927, EC 2.3.1.16). Catalysed by acetyl-CoA acyltransferase: fadA (VSVS12_00181), VSVS12_02231.
* Acetyl-CoA <=> Acetoacetyl-CoA. 2 Acetyl-CoA <=> CoA + Acetoacetyl-CoA (R00238, EC 2.3.1.16, 2.3.1.9). Catalysed by acetyl-CoA C-acetyltransferase: atoB (VSVS12_01478), VSVS12_03820; acetyl-CoA acyltransferase: fadA, VSVS12_02231.
* 2-Methylprop-2-enoyl-CoA => (S)-3-Hydroxyisobutyryl-CoA. 2-Methylprop-2-enoyl-CoA + H2O <=> (S)-3-Hydroxyisobutyryl-CoA (R04224, EC 4.2.1.17). Catalysed by 3-hydroxyacyl-CoA dehydrogenase / enoyl-CoA hydratase / 3-hydroxybutyryl-CoA epimerase: fadJ; 3-hydroxyacyl-CoA dehydrogenase / enoyl-CoA hydratase / 3-hydroxybutyryl-CoA epimerase / enoyl-CoA isomerase: fadB.
* 3-Methylcrotonyl-CoA <=> 3-Hydroxyisovaleryl-CoA. 3-Hydroxyisovaleryl-CoA <=> 3-Methylcrotonyl-CoA + H2O (R04137, EC 4.2.1.17). Catalysed by 3-hydroxyacyl-CoA dehydrogenase / enoyl-CoA hydratase / 3-hydroxybutyryl-CoA epimerase: fadJ; 3-hydroxyacyl-CoA dehydrogenase / enoyl-CoA hydratase / 3-hydroxybutyryl-CoA epimerase / enoyl-CoA isomerase: fadB.
* Acetoacetate => Acetoacetyl-CoA. ATP + Acetoacetate + CoA <=> AMP + Diphosphate + Acetoacetyl-CoA (R01357, EC 6.2.1.16). Catalysed by acetoacetyl-CoA synthetase: aacS (VSVS12_03580).
* L-Valine <=> 3-Methyl-2-oxobutanoic acid. L-Valine + 2-Oxoglutarate <=> 3-Methyl-2-oxobutanoic acid + L-Glutamate (R01214, EC 2.6.1.42). Catalysed by branched-chain amino acid aminotransferase: ilvE.
* L-Isoleucine <=> (S)-3-Methyl-2-oxopentanoic acid. L-Isoleucine + 2-Oxoglutarate <=> (S)-3-Methyl-2-oxopentanoic acid + L-Glutamate (R02199, EC 2.6.1.42). Catalysed by branched-chain amino acid aminotransferase: ilvE.
